Lachancea_fermentati (Yeast-Species-GEMs, models): Monobactam biosynthesis
Organism: Lachancea fermentati
3 reactions and 3 genes.

1. aspartate kinase, EC 2.7.2.4
   ATP + L-aspartate => 4-phospho-L-aspartate + ADP  (cytoplasm)
   Genes: A0A1G4M847_LACFM

2. aspartate-semialdehyde dehydrogenase, EC 1.2.1.11
   4-phospho-L-aspartate + H+ + NADPH => L-aspartate 4-semialdehyde + NADP(+) + phosphate  (cytoplasm)
   Genes: A0A1G4MJW9_LACFM

3. sulfate adenylyltransferase, EC 2.7.7.4
   ATP + H+ + sulphate => 5'-adenylyl sulfate + diphosphate  (cytoplasm)
   Genes: A0A1G4M6Z8_LACFM